Organism: Zea mays Oh7B
Source: MaizeGDB_E2P2_Oh7B E2P2 pathway table (computationally predicted pathway/genome database)

Reactions in order:
1. L-phenylalanine => trans-cinnamate + ammonium (EC 4.3.1.25, 4.3.1.24)
   no enzyme is linked to this step in the database
2. H+ + trans-cinnamate + dioxygen + NADPH => H2O + NADP+ + 4-coumarate (EC 1.14.13.11)
   no enzyme is linked to this step in the database
3. 4-coumarate + coenzyme A + ATP => (E)-4-coumaroyl-CoA + AMP + diphosphate (EC 6.2.1.12)
   enzyme: 4-coumarate--CoA ligase, encoded by Zm00038ab002500, Zm00038ab004650, Zm00038ab041820, Zm00038ab050290, Zm00038ab180740, Zm00038ab180750, Zm00038ab190720, Zm00038ab238270, Zm00038ab305450, Zm00038ab406060, Zm00038ab420260
4. (R+)-3-(4-hydroxyphenyl)lactate + (E)-4-coumaroyl-CoA => 4-coumaroyl-4'-hydroxyphenyllactate + coenzyme A (EC 2.3.1.-)
   no enzyme is linked to this step in the database
5. 4-coumaroyl-4'-hydroxyphenyllactate + a reduced [NADPH-hemoprotein reductase] + dioxygen => 4-coumaroyl-3',4'-dihydroxyphenyllactate + an oxidized [NADPH-hemoprotein reductase] + H2O (EC 1.14.14.-)
   no enzyme is linked to this step in the database
6. 4-coumaroyl-3',4'-dihydroxyphenyllactate + a reduced [NADPH-hemoprotein reductase] + dioxygen => rosmarinate + an oxidized [NADPH-hemoprotein reductase] + H2O (EC 1.14.14.-)
   no enzyme is linked to this step in the database
7. 4-coumaroyl-4'-hydroxyphenyllactate + a reduced [NADPH-hemoprotein reductase] + dioxygen => caffeoyl-4'-hydroxyphenyllactate + an oxidized [NADPH-hemoprotein reductase] + H2O (EC 1.14.14.-)
   no enzyme is linked to this step in the database
   follows step 4
8. caffeoyl-4'-hydroxyphenyllactate + a reduced [NADPH-hemoprotein reductase] + dioxygen => rosmarinate + an oxidized [NADPH-hemoprotein reductase] + H2O (EC 1.14.14.-)
   no enzyme is linked to this step in the database
9. L-tyrosine + 2-oxoglutarate <=> 3-(4-hydroxyphenyl)pyruvate + L-glutamate (EC 2.6.1.1, 2.6.1.57, 2.6.1.5, 2.6.1.27)
   enzyme: aspartate transaminase, encoded by Zm00038ab050980, Zm00038ab125010, Zm00038ab125590, Zm00038ab140140, Zm00038ab288290, Zm00038ab289870, Zm00038ab344430, Zm00038ab344700
10. 3-(4-hydroxyphenyl)pyruvate + NAD(P)H + H+ => (R+)-3-(4-hydroxyphenyl)lactate + NAD(P)+ (EC 1.1.1.237)
   enzyme: hydroxyphenylpyruvate reductase, encoded by Zm00038ab029020

Genes (20): Zm00038ab002500, Zm00038ab004650, Zm00038ab041820, Zm00038ab050290, Zm00038ab180740, Zm00038ab180750, Zm00038ab190720, Zm00038ab238270, Zm00038ab305450, Zm00038ab406060, Zm00038ab420260, Zm00038ab050980, Zm00038ab125010, Zm00038ab125590, Zm00038ab140140, Zm00038ab288290, Zm00038ab289870, Zm00038ab344430, Zm00038ab344700, Zm00038ab029020

The pathway described above is: rosmarinic acid biosynthesis I

Identifier: PWY-5048
Pathway class: Rosmarinate Biosynthesis
Linked pathways: L-tyrosine -> rosmarinic acid biosynthesis II -> L-tyrosine biosynthesis II
Expected taxonomic range: Tracheophyta
Expected taxonomic range: Tracheophyta
References: PMID 12482446, 12721853, 16133208, 11943155, 5484678, 15284489

Summary (from the reference record of this pathway):
General background: Rosmarinic acid (RA) is an ester of caffeic acid and 3,4-dihydrophenyllactic acid and is widely spread in species of the Lamiaceae and Boraginaceae [PMID 12482446] but also occurs in lower plants such as ferns and hornworts [PMID 12721853]. Beside rosmarinic acid its 3'-O-β-glucoside (rosmarinic acid 3'-O-β-glucoside) has been identified in the hornwort Anthoceros agrestis [PMID 16133208] accumulating up to 1% of the cell dry weight. Other rosmarinic acid derivatives of biological importance are lithospermic acid, a conjugate of rosmarinic acid and caffeic acid, and lithospermic acid B a dimer of rosmarinic acid [PMID 12482446]. The biosynthesis of rosmarinic acid has been extensively studied for two reasons. Rosmarinic acid has been shown to be a useful compound with regard to medicine virtue and as food additive. In addition, RA is considered as a preformed, constitutively accumulated compound involved in the defense against microbes. The other reason was the challenge to unravel the interesting biosynthesis consisting of two parallel biosynthetic pathways that have to be regulated in a coordinated manner [PMID 11943155]. About the pathway: The first report about the biosynthetic route of rosmarinic acid was published in 1970 [PMID 5484678] demonstrating the involvement of two aromatic amino acids, L-tyrosine and L-phenylalanine in the biogenesis of rosmarinate. Since then the entire pathway has been elucidated, mostly in Coleus blumei (syn. Solenostemon scutellarioides - Lamiaceae family) including most of the involved enzymatic steps. Coumaroyl-CoA is one of the essential components being used for the assembly of rosmarinic acid. It is derived from L-phenylalanine in three well characterized enzymatic steps in plants catalyzed by L-phenylalanine-ammonia-lyase (PAL), cinnamic acid 4-hydroxylase (C4H) and 4-coumaric acid-CoA ligase (4CL) (compare phenylpropanoid biosynthesis, initial reactions). Some of those enzymes have been purified from lower plants like hornworts as well [PMID 12721853] indicating that the general biosynthetic route of rosmarinic acid seems to be identical in higher and lower plants. The other metabolic branch contributing to the biosynthesis of RA originates from L-tyrosine resulting in the formation of 4-hydroxyphenyllactate (4HPL). The two moieties of the parallel pathways are connected by rosmarinic acid synthase (RAS) catalyzing a transesterification reaction. The RAS accepted caffeoyl-CoA and 3,4-dihydroxyphenyllactic acid (DHPL) resulting in the formation of rosmarinic acid. It should be noted that only the R(+)-stereoisomer of 3,4-dihydroxyphenyllactic acid is accepted by the RAS. On the other side 4-coumaroyl-CoA and either DHPL or its monohydroxylated isomer, 4-hydroxyphenyllactic acid (pHPL) was converted to their corresponding coumaroyl-hydroxyphenyllactates. The enzymatic capability of RAS and the precedent enzyme hydroxypuruvate reductase [PMID 15284489] to accept different substrates (mono- or dihydroxylated forms of phenyllactates/phenylacetates) prompted the proposition for a potential second biosynthetic route for RA (rosmarinic acid biosynthesis II). The last steps in this pathway are catalyzed by two cytochrome P450 dependent monooxygenases introducing hydroxyl groups to the 3- and 3'-position of 4-coumaroyl-4'-hydroxyphenyllactate [PMID 11943155]. Whereas the 3-hydroxylation of this hydroxycinnamic acid ester has been established the 3'-hydroxylation has yet to be fully characterized.
